Carbon fixation in photosynthetic organisms - Maize bushy stunt phytoplasma
KEGG pathway mbp00710
Organism: Maize bushy stunt phytoplasma (Prokaryotes > Bacteria > Mycoplasmatota > Phytoplasma)
Genes are placed on KEGG's reference pathway by orthology. The organism may not use every step.
Class: Metabolism > Energy metabolism

[Reactions]
* 3-Phospho-D-glycerate => 3-Phospho-D-glyceroyl phosphate. ATP + 3-Phospho-D-glycerate <=> ADP + 3-Phospho-D-glyceroyl phosphate (R01512, EC 2.7.2.3). Catalysed by phosphoglycerate kinase: pgk (MBSPM3_v1c4140).
* 3-Phospho-D-glyceroyl phosphate => D-Glyceraldehyde 3-phosphate. D-Glyceraldehyde 3-phosphate + Orthophosphate + NAD+ <=> 3-Phospho-D-glyceroyl phosphate + NADH + H+ (R01061, EC 1.2.1.12). Catalysed by glyceraldehyde 3-phosphate dehydrogenase (phosphorylating): gapA (MBSPM3_v1c4130).
* D-Glyceraldehyde 3-phosphate <=> Glycerone phosphate (R01015, EC 5.3.1.1). Catalysed by triosephosphate isomerase (TIM): tpiA (MBSPM3_v1c4180).
* D-Glyceraldehyde 3-phosphate + Glycerone phosphate => D-Fructose 1,6-bisphosphate. D-Fructose 1,6-bisphosphate <=> Glycerone phosphate + D-Glyceraldehyde 3-phosphate (R01068, EC 4.1.2.13). Catalysed by fructose-bisphosphate aldolase, class II: fba (MBSPM3_v1c4160).
* D-Erythrose 4-phosphate + Glycerone phosphate => Sedoheptulose 1,7-bisphosphate. Sedoheptulose 1,7-bisphosphate <=> Glycerone phosphate + D-Erythrose 4-phosphate (R01829, EC 4.1.2.13). Catalysed by fructose-bisphosphate aldolase, class II: fba.
